Cell wall organisation > cellulose > cellulose synthase complex (CSC) > CSC trafficking > regulatory protein (PATROL1)
Carica papaya, MapMan bin assignment (PLAZA 5.0)

Identifier: 21.1.1.3.2
Parent bin: Cell wall organisation > cellulose > cellulose synthase complex (CSC) > CSC trafficking

Genes assigned to this bin (1):
- Cpa.g.sc169.47
